Organism: Geodermatophilus nigrescens. Proteins placed by automatic annotation (unreviewed entries).

Sub-pathway: L-tryptophan from chorismate
Step 1 of 5: anthranilate synthase (EC 4.1.3.27). Genes: trpE (SAMN05444351_4525, A0A1M5RXH1)
  chorismate + L-glutamine = anthranilate + pyruvate + L-glutamate + H(+) [RHEA:21732]
Step 2 of 5: anthranilate phosphoribosyltransferase (EC 2.4.2.18). Genes: trpD (SAMN05444351_4239, A0A1M5QY84)
  N-(5-phospho-beta-D-ribosyl)anthranilate + diphosphate = 5-phospho-alpha-D-ribose 1-diphosphate + anthranilate [RHEA:11768]
Step 4 of 5: indole-3-glycerol-phosphate synthase (EC 4.1.1.48). Genes: trpC (SAMN05444351_4523, A0A1M5RWI3)
  1-(2-carboxyphenylamino)-1-deoxy-D-ribulose 5-phosphate + H(+) = (1S,2R)-1-C-(indol-3-yl)glycerol 3-phosphate + CO2 + H2O [RHEA:23476]
Step 5 of 5: tryptophan synthase (EC 4.2.1.20). Genes: trpB (SAMN05444351_4522, A0A1M5RWP1), trpA (SAMN05444351_4521, A0A1M5RX08)
  (1S,2R)-1-C-(indol-3-yl)glycerol 3-phosphate + L-serine = D-glyceraldehyde 3-phosphate + L-tryptophan + H2O [RHEA:10532]

Pathway: L-tryptophan biosynthesis (amino-acid biosynthesis) in Geodermatophilus nigrescens.
